Glycine biosynthesis in Polymorphobacter multimanifer

Class: Amino-acid biosynthesis. Proteins placed by automatic annotation (unreviewed entries).

Sub-pathway: glycine from L-serine
Step 1 of 1: glycine hydroxymethyltransferase (EC 2.1.2.1). Genes: glyA (FHS79_002129, A0A841L5R5)
  (6R)-5,10-methylene-5,6,7,8-tetrahydrofolate + glycine + H2O = (6S)-5,6,7,8-tetrahydrofolate + L-serine [RHEA:15481]
